Sphingolipid metabolism in unclassified Clostridiales 3 (metagenomic species pangenome msp_1712)
Subsystem of Gut microbiome atlas model msp_1712, a genome-scale metabolic model of unclassified Clostridiales 3 (metagenomic species pangenome msp_1712). It holds 5 reactions.
The model file names no subsystems; reactions are grouped by the subsystem or pathway that their identifiers have in BiGG, VMH, KEGG or MetaCyc, so a group may be only a fragment of its pathway.

- H2O + LacCer => beta D-Galactose + Glucocerebroside in the cytosol. beta-D-Galactosyl-1,4-beta-D-glucosylceramide galactohydrolase (EC 3.2.1.23), no gene assigned.
- H2O + Glucocerebroside => D-Glucose + Ceramide in the cytosol. D-Glucosyl-N-acylsphingosine glucohydrolase (EC 3.2.1.45), no gene assigned.
- H2O + GM4 => Neu5Ac + Cerebroside in the cytosol. Acylneuraminyl hydrolase (EC 3.2.1.18), no gene assigned.
- H2O + LacCer => Galactose + Glucocerebroside in the cytosol. beta-D-Galactosyl-1,4-beta-D-glucosylceramide galactohydrolase (EC 3.2.1.23), no gene assigned.
- H2O + Digalactosylceramide => Galactose + Cerebroside in the cytosol. Digalactosylceramide galactohydrolase (EC 3.2.1.22), no gene assigned.